Organism: Pandoraea thiooxydans. Proteins placed by automatic annotation (unreviewed entries).

Sub-pathway: (S)-allantoin from urate
Step 3 of 3: 2-oxo-4-hydroxy-4-carboxy-5-ureidoimidazoline decarboxylase (EC 4.1.1.97). Genes: ABW99_08105 (A0A0G3EYI3)
  5-hydroxy-2-oxo-4-ureido-2,5-dihydro-1H-imidazole-5-carboxylate + H(+) = (S)-allantoin + CO2 [RHEA:26301]

Pathway: urate degradation (purine metabolism) in Pandoraea thiooxydans.
